N(7)-methylguanine-tRNA biosynthesis in Marinimicrobium koreense

Class: tRNA modification. Proteins placed by automatic annotation (unreviewed entries).

Member: tRNA (guanine(46)-N(7))-methyltransferase (EC 2.1.1.33). Genes: trmB (EDC38_2247, A0A3N1P265)
  guanosine(46) in tRNA + S-adenosyl-L-methionine = N(7)-methylguanosine(46) in tRNA + S-adenosyl-L-homocysteine [RHEA:42708]
